# Solute transport > carrier-mediated transport > CDF superfamily > CDF family > iron/zinc cation transporter (Fe/Zn-CDF)

Organism: Punica granatum
Source: MapMan bin assignment (PLAZA 5.0)

Genes assigned to this bin (1):
- PGR044G2614

Identifier: 24.2.9.2.1
Parent bin: Solute transport > carrier-mediated transport > CDF superfamily > CDF family
